Kdm3b
Organism: Rattus norvegicus (translated from human by orthology)
Identifier: A0A8I5ZXX2

Regulation collected from pathway and interaction resources:
- Signalling regulators without a cited paper, each activates Kdm3b: Prkaca [KEGG]
- Foxp3 regulates transcription of Kdm3b [HTRIdb; PMID 20554955]